Organism: Desertihabitans brevis. Proteins placed by automatic annotation (unreviewed entries).

Member: D-alanine--D-alanine ligase (EC 6.3.2.4). Genes: ddl (DT076_06905, A0A367YWU7), ddl (DT076_03055, A0A367YZZ7)
  2 D-alanine + ATP = D-alanyl-D-alanine + ADP + phosphate + H(+) [RHEA:11224]
Member: UDP-N-acetylmuramate dehydrogenase (EC 1.3.1.98). Genes: murB (DT076_09690, A0A367YUY7)
  UDP-N-acetyl-alpha-D-muramate + NADP(+) = UDP-N-acetyl-3-O-(1-carboxyvinyl)-alpha-D-glucosamine + NADPH + H(+) [RHEA:12248]
Member: glutamate racemase (EC 5.1.1.3). Genes: murI (DT076_04605, A0A367YZG0)
  L-glutamate = D-glutamate [RHEA:12813]
Member: UDP-N-acetylmuramoyl-L-alanine--D-glutamate ligase (EC 6.3.2.9). Genes: murD (DT076_04060, A0A367YXH5)
  UDP-N-acetyl-alpha-D-muramoyl-L-alanine + D-glutamate + ATP = UDP-N-acetyl-alpha-D-muramoyl-L-alanyl-D-glutamate + ADP + phosphate + H(+) [RHEA:16429]
Member: UDP-N-acetylmuramate--L-alanine ligase (EC 6.3.2.8). Genes: murC (DT076_04045, A0A367YXH0)
  UDP-N-acetyl-alpha-D-muramate + L-alanine + ATP = UDP-N-acetyl-alpha-D-muramoyl-L-alanine + ADP + phosphate + H(+) [RHEA:23372]
Member: UDP-N-acetylmuramoyl-L-alanyl-D-glutamate--2,6-diaminopimelate ligase (EC 6.3.2.13). Genes: murE (DT076_04075, A0A367YYF7)
  UDP-N-acetyl-alpha-D-muramoyl-L-alanyl-D-glutamate + meso-2,6-diaminopimelate + ATP = UDP-N-acetyl-alpha-D-muramoyl-L-alanyl-gamma-D-glutamyl-meso-2,6-diaminopimelate + ADP + phosphate + H(+) [RHEA:23676]
Member: UDP-N-acetylmuramoyl-tripeptide--D-alanyl-D-alanine ligase (EC 6.3.2.10). Genes: murF (DT076_04070, A0A367YY01)
  D-alanyl-D-alanine + UDP-N-acetyl-alpha-D-muramoyl-L-alanyl-gamma-D-glutamyl-meso-2,6-diaminopimelate + ATP = UDP-N-acetyl-alpha-D-muramoyl-L-alanyl-gamma-D-glutamyl-meso-2,6-diaminopimeloyl-D-alanyl-D-alanine + ADP + phosphate + H(+) [RHEA:28374]
Member: phospho-N-acetylmuramoyl-pentapeptide-transferase (EC 2.7.8.13). Genes: mraY (DT076_04065, A0A367YXI5)
  UDP-N-acetyl-alpha-D-muramoyl-L-alanyl-gamma-D-glutamyl-meso-2,6-diaminopimeloyl-D-alanyl-D-alanine + di-trans,octa-cis-undecaprenyl phosphate = di-trans,octa-cis-undecaprenyl diphospho-N-acetyl-alpha-D-muramoyl-L-alanyl-D-glutamyl-meso-2,6-diaminopimeloyl-D-alanyl-D-alanine + UMP [RHEA:28386]
Member: undecaprenyldiphospho-muramoylpentapeptide beta-N-acetylglucosaminyltransferase (EC 2.4.1.227). Genes: murG (DT076_04050, A0A367YXL7)
  di-trans,octa-cis-undecaprenyl diphospho-N-acetyl-alpha-D-muramoyl-L-alanyl-D-glutamyl-meso-2,6-diaminopimeloyl-D-alanyl-D-alanine + UDP-N-acetyl-alpha-D-glucosamine = di-trans,octa-cis-undecaprenyl diphospho-[N-acetyl-alpha-D-glucosaminyl-(1->4)]-N-acetyl-alpha-D-muramoyl-L-alanyl-D-glutamyl-meso-2,6-diaminopimeloyl-D-alanyl-D-alanine + UDP + H(+) [RHEA:31227]
Member: lipid II isoglutaminyl synthase (glutamine-hydrolyzing) (EC 6.3.5.13); glutaminase (EC 3.5.1.2). Genes: gatD (DT076_12070, A0A367YT65)
  beta-D-GlcNAc-(1->4)-Mur2Ac(oyl-L-Ala-gamma-D-Glu-L-Lys-D-Ala-D-Ala)-di-trans,octa-cis-undecaprenyl diphosphate + L-glutamine + ATP + H2O = beta-D-GlcNAc-(1->4)-Mur2Ac(oyl-L-Ala-D-isoglutaminyl-L-Lys-D-Ala-D-Ala)-di-trans,octa-cis-undecaprenyl diphosphate + L-glutamate + ADP + phosphate + H(+) [RHEA:57928]
  L-glutamine + H2O = L-glutamate + NH4(+) [RHEA:15889]
Member: lipid II isoglutaminyl synthase (glutamine-hydrolyzing) (EC 6.3.5.13). Genes: murT (DT076_12065, A0A367YWD5)
  beta-D-GlcNAc-(1->4)-Mur2Ac(oyl-L-Ala-gamma-D-Glu-L-Lys-D-Ala-D-Ala)-di-trans,octa-cis-undecaprenyl diphosphate + L-glutamine + ATP + H2O = beta-D-GlcNAc-(1->4)-Mur2Ac(oyl-L-Ala-D-isoglutaminyl-L-Lys-D-Ala-D-Ala)-di-trans,octa-cis-undecaprenyl diphosphate + L-glutamate + ADP + phosphate + H(+) [RHEA:57928]
  beta-D-GlcNAc-(1->4)-Mur2Ac(oyl-L-Ala-gamma-D-Glu-L-Lys-D-Ala-D-Ala)-di-trans,octa-cis-undecaprenyl diphosphate + ATP = beta-D-GlcNAc-(1->4)-Mur2Ac(oyl-L-Ala-gamma-D-O-P-Glu-L-Lys-D-Ala-D-Ala)-di-trans,octa-cis-undecaprenyl diphosphate + ADP [RHEA:59488]
  beta-D-GlcNAc-(1->4)-Mur2Ac(oyl-L-Ala-gamma-D-O-P-Glu-L-Lys-D-Ala-D-Ala)-di-trans,octa-cis-undecaprenyl diphosphate + NH4(+) = beta-D-GlcNAc-(1->4)-Mur2Ac(oyl-L-Ala-D-isoglutaminyl-L-Lys-D-Ala-D-Ala)-di-trans,octa-cis-undecaprenyl diphosphate + phosphate + H(+) [RHEA:57932]
Other members. Genes: DT076_17895 (A0A367YQH0), DT076_07645 (A0A367YYL0)

Pathway: peptidoglycan biosynthesis (cell wall biogenesis) in Desertihabitans brevis.
